L-phenylalanine biosynthesis in Streptomyces antimycoticus

Class: Amino-acid biosynthesis. Proteins placed by automatic annotation (unreviewed entries).

Sub-pathway: phenylpyruvate from prephenate
Step 1 of 1: prephenate dehydratase (EC 4.2.1.51). Genes: SANT12839_048500 (A0A4D4KBJ6)
  prephenate + H(+) = 3-phenylpyruvate + CO2 + H2O [RHEA:21648]
